# Spinocerebellar ataxia - Myotis myotis (greater mouse-eared bat)
KEGG pathway mmyo05017
Organism: Myotis myotis (greater mouse-eared bat) (Eukaryotes > Animals > Mammals > Chiroptera)
Projected from a reference pathway through KEGG orthologs, so not all of it need apply to this organism.
Class: Human Diseases > Neurodegenerative disease

Interactions and regulation (reference wiring, genes placed by orthology):
  L-Glutamate activates GRM1 and GRIA1/GRIA2/GRIA3.
  GRM1 activates GNAQ.
  GNAQ activates PLCB2 group (PLCB2, PLCB1, PLCB4, PLCB3).
  PLCB2 group activates Diacylglycerol and D-myo-Inositol 1,4,5-trisphosphate.
  D-myo-Inositol 1,4,5-trisphosphate activates ITPR1/ITPR2/ITPR3.
  Diacylglycerol activates PRKCA/PRKCB/PRKCG.
  PRKCA/PRKCB/PRKCG has lost its interaction with TRPC3.
  Calcium cation activates RYR1.
  ATXN2L/ATXN2/ATXN3 activates ITPR1/ITPR2/ITPR3.
  PDYN activates GRIN1 group (GRIN1, GRIN2A, GRIN2B, GRIN2C, GRIN2D, GRIN3A, GRIN3B).
  OMA1 activates OPA1.
  PRKCA/PRKCB/PRKCG inhibits TRPC3.
  SPTBN2 inhibits GRM1.
  ATXN3 indirectly inhibits the complex of PSMA6 group (PSMA6, PSMA2, PSMA4, PSMA7, PSMA8, PSMA5, PSMA1, PSMA3, PSMB6, PSMB7, PSMB3, PSMB2, PSMB5, PSMB1, PSMB4, 118667652 [PSMA6], 118674683 [PSMA2], 118676281 [PSMA1], 118677495 [PSMB7]) + PSMC2 group (PSMC2, PSMC1, PSMC4, PSMC6, PSMC3, PSMC5, PSMD2, PSMD1, PSMD3, PSMD9, PSMD12, PSMD11, PSMD6, PSMD7, PSMD13, PSMD4, PSMD14, PSMD8, ADRM1, SEM1, 118649948 [PSMD12], 118656347 [PSMD7]).
  The complex of ERN1 + TRAF2 activates MAP3K5.
  MAP3K5 activates MAPK9 group (MAPK9, MAPK10, MAPK8, 118652068 [JNK]).
  ATXN1L/ATXN1 inhibits KAT5.
  The complex of KAT5 + RORA/118653060 [NR1F1] has lost its interaction with ITPR1, ATP2A1/ATP2A3/ATP2A2, TRPC3, SLC1A6 and GRM1.
  AMBRA1 activates BECN1/118676302 [BECN]/118678960 [BECN] by phosphorylation.
  ATXN3 has lost its interaction with BECN1/118676302 [BECN]/118678960 [BECN].
  PUM2/PUM1 has lost its interaction with ATXN1L/ATXN1.
  MTOR inhibits ULK1/118649389 [ULK2] by phosphorylation.
  PIK3C3 activates 1-Phosphatidyl-1D-myo-inositol 3-phosphate.
  1-Phosphatidyl-1D-myo-inositol 3-phosphate activates WIPI2/WIPI1/118667386 [WIPI1_2].
  ATG2B/ATG2A binds WIPI2/WIPI1/118667386 [WIPI1_2].
  TBPL2 group (TBPL2, TBP, TBPL1, 118669552 [TBP]) has lost its interaction with XBP1 and MYOD1.
  TBPL2 group inhibits RBPJL/RBPJ, SP1, GTF2B and NFYA.
  RELN activates VLDLR.
  VLDLR binds DAB1.
  DAB1 activates PIK3CB group (PIK3CB, PIK3CA, PIK3CD, PIK3R1, PIK3R2, 118675217 [PIK3R1_2_3]).
  PIK3CB group activates AKT1/AKT2/AKT3.

Genes:
  PIK3C3 (118662908): phosphatidylinositol 3-kinase catalytic subunit type 3 [K00914; EC 2.7.1.137]
  PIK3CB (118668125): phosphatidylinositol 4,5-bisphosphate 3-kinase catalytic subunit beta isoform isoform X1 [K00922; EC 2.7.1.153]
  PIK3CA (118675045): phosphatidylinositol 4,5-bisphosphate 3-kinase catalytic subunit alpha isoform isoform X1 [K00922; EC 2.7.1.153]
  PIK3CD (118677590): phosphatidylinositol 4,5-bisphosphate 3-kinase catalytic subunit delta isoform isoform X1 [K00922; EC 2.7.1.153]
  PIK3R1 (118656203): phosphatidylinositol 3-kinase regulatory subunit alpha isoform X1 [K02649]
  PIK3R2 (118657573): phosphatidylinositol 3-kinase regulatory subunit beta isoform X1 [K02649]
  118675217: phosphatidylinositol 3-kinase regulatory subunit gamma isoform X1 [K02649]
  PRKCA (118671569): protein kinase C alpha type isoform X1 [K02677; EC 2.7.11.13]
  PSMA1 (118664860): proteasome subunit alpha type-1 isoform X1 [K02725; EC 3.4.25.1]
  118676281: LOW QUALITY PROTEIN: proteasome subunit alpha type-1-like [K02725; EC 3.4.25.1]
  PSMA2 (118665958): proteasome subunit alpha type-2 [K02726; EC 3.4.25.1]
  118674683: proteasome subunit alpha type-2-like [K02726; EC 3.4.25.1]
  PSMA3 (118656008): proteasome subunit alpha type-3 isoform X1 [K02727; EC 3.4.25.1]
  PSMA4 (118679096): proteasome subunit alpha type-4 [K02728; EC 3.4.25.1]
  PSMA5 (118672988): proteasome subunit alpha type-5 [K02729; EC 3.4.25.1]
  118667652: proteasome subunit alpha type-6-like [K02730; EC 3.4.25.1]
  PSMA6 (118677907): proteasome subunit alpha type-6 isoform X1 [K02730; EC 3.4.25.1]
  PSMA7 (118663715): proteasome subunit alpha type-7 isoform X1 [K02731; EC 3.4.25.1]
  PSMA8 (118663798): proteasome subunit alpha-type 8 isoform X1 [K02731; EC 3.4.25.1]
  PSMB1 (118659722): proteasome subunit beta type-1 [K02732; EC 3.4.25.1]
  PSMB2 (118675960): proteasome subunit beta type-2 isoform X1 [K02734; EC 3.4.25.1]
  PSMB3 (118672116): proteasome subunit beta type-3 [K02735; EC 3.4.25.1]
  PSMB4 (118673515): proteasome subunit beta type-4 [K02736; EC 3.4.25.1]
  PSMB5 (118679231): proteasome subunit beta type-5 [K02737; EC 3.4.25.1]
  PSMB6 (118672366): proteasome subunit beta type-6 isoform X1 [K02738; EC 3.4.25.1]
  PSMB7 (118667070): proteasome subunit beta type-7 [K02739; EC 3.4.25.1]
  118677495: proteasome subunit beta type-7-like [K02739; EC 3.4.25.1]
  PSMD2 (118676255): 26S proteasome non-ATPase regulatory subunit 2 isoform X1 [K03028]
  PSMD4 (118673745): 26S proteasome non-ATPase regulatory subunit 4 isoform X1 [K03029]
  PSMD14 (118662250): 26S proteasome non-ATPase regulatory subunit 14 isoform X1 [K03030]
  PSMD8 (118674093): 26S proteasome non-ATPase regulatory subunit 8 [K03031]
  PSMD1 (118662263): 26S proteasome non-ATPase regulatory subunit 1 isoform X1 [K03032]
  PSMD3 (118671666): 26S proteasome non-ATPase regulatory subunit 3 [K03033]
  118649948: 26S proteasome regulatory subunit N5 [K03035]
  PSMD12 (118671823): 26S proteasome non-ATPase regulatory subunit 12 [K03035]
  PSMD11 (118671770): 26S proteasome non-ATPase regulatory subunit 11 isoform X1 [K03036]
  PSMD6 (118667921): 26S proteasome non-ATPase regulatory subunit 6 isoform X1 [K03037]
  118656347: 26S proteasome regulatory subunit N8 [K03038]
  PSMD7 (118674324): 26S proteasome non-ATPase regulatory subunit 7 [K03038]
  PSMD13 (118648967): 26S proteasome non-ATPase regulatory subunit 13 [K03039]
  PSMC2 (118666031): 26S proteasome regulatory subunit 7 [K03061]
  PSMC1 (118659186): 26S proteasome regulatory subunit 4 [K03062]
  PSMC4 (118674451): 26S proteasome regulatory subunit 6B [K03063]
  PSMC6 (118655396): 26S proteasome regulatory subunit 10B isoform X1 [K03064]
  PSMC3 (118665053): 26S proteasome regulatory subunit 6A [K03065]
  PSMC5 (118671610): 26S proteasome regulatory subunit 8 isoform X1 [K03066]
  TBPL2 (118655762): TATA box-binding protein-like 2 [K03120]
  TBP (118659721): TATA-box-binding protein isoform X1 [K03120]
  TBPL1 (118660696): TATA box-binding protein-like 1 isoform X1 [K03120]
  118669552: TATA box-binding protein-like 1 [K03120]
  GTF2B (118675449): transcription initiation factor IIB [K03124]
  TRAF2 (118655263): TNF receptor-associated factor 2 isoform X1 [K03173; EC 2.3.2.27]
  CACNA1A (118652720): voltage-dependent P/Q-type calcium channel subunit alpha-1A isoform X1 [K04344]
  MAP3K5 (118659758): mitogen-activated protein kinase kinase kinase 5 isoform X1 [K04426; EC 2.7.11.25]
  118652068: mitogen-activated protein kinase 9-like [K04440; EC 2.7.11.24]
  MAPK9 (118657754): mitogen-activated protein kinase 9 isoform X1 [K04440; EC 2.7.11.24]
  MAPK10 (118670993): mitogen-activated protein kinase 10 isoform X1 [K04440; EC 2.7.11.24]
  MAPK8 (118679322): mitogen-activated protein kinase 8 isoform X1 [K04440; EC 2.7.11.24]
  AKT1 (118655031): RAC-alpha serine/threonine-protein kinase isoform X1 [K04456; EC 2.7.11.1]
  AKT2 (118674834): RAC-beta serine/threonine-protein kinase [K04456; EC 2.7.11.1]
  AKT3 (118678909): RAC-gamma serine/threonine-protein kinase isoform X1 [K04456; EC 2.7.11.1]
  GRM1 (118660637): metabotropic glutamate receptor 1 isoform X1 [K04603]
  GNAQ (118667437): guanine nucleotide-binding protein G(q) subunit alpha [K04634]
  SP1 (118650196): transcription factor Sp1 [K04684]
  KCNC3 (118655405): potassium voltage-gated channel Shaw-related subfamily C member 3 [K04889]
  KCND3 (118673271): potassium voltage-gated channel Shal-related subfamily D member 3 [K04893]
  ITPR1 (118668410): inositol 1,4,5-trisphosphate receptor type 1 isoform X1 [K04958]
  ITPR2 (118652119): inositol 1,4,5-trisphosphate receptor type 2 isoform X1 [K04959]
  ITPR3 (118679657): inositol 1,4,5-trisphosphate receptor type 3 isoform X1 [K04960]
  RYR1 (118674213): ryanodine receptor 1 isoform X1 [K04961]
  TRPC3 (118658978): short transient receptor potential channel 3 isoform X1 [K04966]
  GRIA1 (118658054): glutamate receptor 1 isoform X1 [K05197]
  GRIA2 (118659034): glutamate receptor 2 isoform X1 [K05198]
  GRIA3 (118654168): glutamate receptor 3 isoform X1 [K05199]
  GRIN1 (118655320): glutamate receptor ionotropic, NMDA 1 isoform X1 [K05208]
  GRIN2A (118656558): glutamate receptor ionotropic, NMDA 2A [K05209]
  GRIN2B (118652139): glutamate receptor ionotropic, NMDA 2B [K05210]
  GRIN2C (118672228): glutamate receptor ionotropic, NMDA 2C isoform X1 [K05211]
  GRIN2D (118657505): glutamate receptor ionotropic, NMDA 2D [K05212]
  GRIN3A (118667233): glutamate receptor ionotropic, NMDA 3A [K05213]
  GRIN3B (118658087): glutamate receptor ionotropic, NMDA 3B [K05214]
  SLC1A6 (118652623): solute carrier family 1 (high affinity glutamate/aspartate transporter), member 6 [K05617]
  ATP2A1 (118652876): sarcoplasmic/endoplasmic reticulum calcium ATPase 1 isoform X1 [K05853; EC 7.2.2.10]
  ATP2A3 (118672007): sarcoplasmic/endoplasmic reticulum calcium ATPase 3 isoform X1 [K05853; EC 7.2.2.10]
  ATP2A2 (118678179): sarcoplasmic/endoplasmic reticulum calcium ATPase 2 [K05853; EC 7.2.2.10]
  PLCB2 (118649794): 1-phosphatidylinositol 4,5-bisphosphate phosphodiesterase beta-2 isoform X1 [K05858; EC 3.1.4.11]
  PLCB1 (118663015): 1-phosphatidylinositol 4,5-bisphosphate phosphodiesterase beta-1 isoform X1 [K05858; EC 3.1.4.11]
  PLCB4 (118663147): 1-phosphatidylinositol 4,5-bisphosphate phosphodiesterase beta-4 isoform X1 [K05858; EC 3.1.4.11]
  PLCB3 (118665361): 1-phosphatidylinositol 4,5-bisphosphate phosphodiesterase beta-3 [K05858; EC 3.1.4.11]
  VDAC1 (118658112): voltage-dependent anion-selective channel protein 1 [K05862]
  118650249: solute carrier family 25 (mitochondrial adenine nucleotide translocator), member 4/5/6/31 [K05863]
  SLC25A4 (118651243): ADP/ATP translocase 1 [K05863]
  118652084: solute carrier family 25 (mitochondrial adenine nucleotide translocator), member 4/5/6/31 [K05863]
  SLC25A5 (118654152): ADP/ATP translocase 2 [K05863]
  SLC25A6 (118657293): ADP/ATP translocase 3 [K05863]
  SLC25A31 (118659237): ADP/ATP translocase 4 [K05863]
  118665676: solute carrier family 25 (mitochondrial adenine nucleotide translocator), member 4/5/6/31 [K05863]
  RBPJL (118663233): recombining binding protein suppressor of hairless-like protein [K06053]
  RBPJ (118667398): recombining binding protein suppressor of hairless isoform X1 [K06053]
  RELN (118666027): reelin isoform X1 [K06249; EC 3.4.21.-]
  ADRM1 (118663710): proteasomal ubiquitin receptor ADRM1 isoform X1 [K06691]
  PSMD9 (118678430): 26S proteasome non-ATPase regulatory subunit 9 [K06693]
  MTOR (118675322): serine/threonine-protein kinase mTOR isoform X1 [K07203; EC 2.7.11.1]
  NFYA (118660610): nuclear transcription factor Y subunit alpha isoform X1 [K08064]
  118649389: serine\/threonine-protein kinase ULK2 isoform X1 [K08269; EC 2.7.11.1]
  ATG13 (118665077): autophagy-related protein 13 isoform X1 [K08331]
  PIK3R4 (118668185): phosphoinositide 3-kinase regulatory subunit 4 isoform X1 [K08333; EC 2.7.11.1]
  BECN1 (118671466): beclin-1 isoform X1 [K08334]
  118676302: beclin-2-like [K08334]
  118678960: beclin-2-like [K08334]
  RORA (118653050): nuclear receptor ROR-alpha isoform X1 [K08532]
  118653060: nuclear receptor ROR-alpha-like [K08532]
  118654943: cytochrome c [K08738]
  118666111: cytochrome c [K08738]
  118679308: cytochrome c [K08738]
  ERN1 (118671592): serine/threonine-protein kinase/endoribonuclease IRE1 isoform X1 [K08852; EC 2.7.11.1, 3.1.26.-]
  AFG3L2 (118662750): AFG3-like protein 2 isoform X1 [K08956; EC 3.4.24.-]
  XBP1 (118678214): LOW QUALITY PROTEIN: X-box-binding protein 1 [K09027]
  MYOD1 (118663517): myoblast determination protein 1 [K09064]
  PPIF (118670193): peptidyl-prolyl cis-trans isomerase F, mitochondrial [K09565; EC 5.2.1.8]
  SEM1 (118665674): LOW QUALITY PROTEIN: 26S proteasome complex subunit SEM1 [K10881]
  KAT5 (118665293): histone acetyltransferase KAT5 isoform X1 [K11304; EC 2.3.1.48]
  ATXN3 (118659505): ataxin-3 isoform X1 [K11863; EC 3.4.22.-]
  NOP56 (118662826): nucleolar protein 56 [K14564]
  VDAC2 (118670177): voltage-dependent anion-selective channel protein 2 isoform X1 [K15040]
  VDAC3 (118650915): voltage-dependent anion-selective channel protein 3 isoform X1 [K15041]
  PDYN (118663300): proenkephalin-B [K15840]
  OPA1 (118675281): dynamin-like 120 kDa protein, mitochondrial isoform X1 [K17079; EC 3.6.5.5]
  RB1CC1 (118670959): RB1-inducible coiled-coil protein 1 isoform X1 [K17589]
  TWNK (118669839): twinkle protein, mitochondrial isoform X1 [K17680; EC 5.6.2.3]
  ATG14 (118655744): beclin 1-associated autophagy-related key regulator isoform X1 [K17889]
  ATG2B (118660375): autophagy-related protein 2 homolog B isoform X1 [K17906]
  ATG2A (118665340): autophagy-related protein 2 homolog A isoform X1 [K17906]
  WIPI2 (118657857): WD repeat domain phosphoinositide-interacting protein 2 isoform X1 [K17908]
  118667386: LOW QUALITY PROTEIN: WD repeat domain phosphoinositide-interacting protein 2-like [K17908]
  WIPI1 (118671561): WD repeat domain phosphoinositide-interacting protein 1 isoform X1 [K17908]
  PUM2 (118669242): pumilio RNA-binding family [K17943]
  PUM1 (118676313): pumilio RNA-binding family [K17943]
  AMBRA1 (118665082): activating molecule in BECN1-regulated autophagy protein 1 isoform X1 [K17985]
  ATXN10 (118650135): ataxin-10 [K19323]
  118667718: ataxin-10 [K19323]
  BEAN1 (118674572): protein BEAN1 [K19324]
  PRKCB (118655815): protein kinase C beta type isoform X1 [K19662; EC 2.7.11.13]
  PRKCG (118660957): protein kinase C gamma type [K19663; EC 2.7.11.13]
  ATG101 (118651135): autophagy-related protein 101 isoform X1 [K19730]
  VLDLR (118667494): very low-density lipoprotein receptor isoform X1 [K20053]
  DAB1 (118677163): disabled homolog 1 isoform X1 [K20054]
  CIC (118674142): protein capicua homolog isoform X1 [K20225]
  MCU (118670134): calcium uniporter protein, mitochondrial isoform X1 [K20858]
  NRBF2 (118670051): nuclear receptor-binding factor 2 isoform X1 [K21246]
  ULK1 (118653012): serine/threonine-protein kinase ULK1 isoform X1 [K21357; EC 2.7.11.1]
  OMA1 (118676924): metalloendopeptidase OMA1, mitochondrial isoform X1 [K23010; EC 3.4.24.-]
  ATXN1L (118674647): ataxin-1-like [K23616]
  ATXN1 (118676358): ataxin-1 [K23616]
  ATXN2L (118652882): ataxin-2-like protein isoform X1 [K23625]
  ATXN2 (118678322): ataxin-2 isoform X1 [K23625]
  FGF14 (118650897): fibroblast growth factor 14 [K23920]
  SPTBN2 (118665243): spectrin beta chain, non-erythrocytic 2 isoform X1 [K23932]
